Complex: Predicted complex GAMT-RNF4
Organism: Homo sapiens
Complex Portal accession: CPX-25132

Components:
1. RNF4 (E3 ubiquitin-protein ligase RNF4, UniProt P78317)
2. GAMT (Guanidinoacetate N-methyltransferase, UniProt Q14353)

hu.MAP: huMAP3_07317.1
Evidence: machine learning method evidence used in automatic assertion (ECO:0008004)